Gluconeogenesis in Candidatus Contubernalis alkalaceticus Z-7904

Genome GCF_022558445.1 (Other_Bacillota); 2 of 6 orthologous groups present.

- PpsA, Phosphoenolpyruvate synthase/pyruvate phosphate dikinase (COG0574; EC 2.7.9.1;EC 2.7.9.2): HUE98_RS13295 (WP_241421109.1, 887 aa)
- PckA, Phosphoenolpyruvate carboxykinase, ATP-dependent (COG1866; EC 4.1.1.49): HUE98_RS10155 (WP_241420542.1, 527 aa)
Not found in this genome: PckG (COG1274), Fbp (COG0158), FbpC (COG3855), SuhB (COG0483)
